Benzoate degradation - Agarivorans sp. OAG1
KEGG pathway agar00362
Organism: Agarivorans sp. OAG1 (Prokaryotes > Bacteria > other Gammaproteobacteria > Agarivorans)
The steps and any description are KEGG's general ones. This genome's genes are matched to them by orthology.
Class: Metabolism > Xenobiotics biodegradation and metabolism

## Reactions
  Cyclohexane-1-carboxylate => trans-4-Hydroxycyclohexanecarboxylate. Cyclohexane-1-carboxylate + 2 Reduced ferredoxin + Oxygen + 2 H+ <=> trans-4-Hydroxycyclohexanecarboxylate + 2 Oxidized ferredoxin + H2O (R13327, EC 1.14.15.40). Catalysed by ferredoxin, 2Fe-2S: OAG1_27120.
  4-Hydroxy-2-oxopentanoate => Acetaldehyde + Pyruvate. Acetaldehyde + Pyruvate <=> 4-Hydroxy-2-oxopentanoate (R00750, EC 4.1.3.39). Catalysed by 4-hydroxy 2-oxovalerate aldolase: OAG1_15480.
  3-Oxoadipyl-CoA => Succinyl-CoA + Acetyl-CoA. Succinyl-CoA + Acetyl-CoA <=> CoA + 3-Oxoadipyl-CoA (R00829, EC 2.3.1.16). Catalysed by acetyl-CoA acyltransferase: fadA (OAG1_00180), fadI (OAG1_16560).
  2-Carboxy-2,5-dihydro-5-oxofuran-2-acetate <=> 2-Oxo-2,3-dihydrofuran-5-acetate. 2-Carboxy-2,5-dihydro-5-oxofuran-2-acetate <=> 2-Oxo-2,3-dihydrofuran-5-acetate + CO2 (R03470, EC 4.1.1.44). Catalysed by 4-carboxymuconolactone decarboxylase: OAG1_22590.
  3-Hydroxypimeloyl-CoA => 3-Oxopimeloyl-CoA. 3-Hydroxypimeloyl-CoA + NAD+ <=> 3-Oxopimeloyl-CoA + NADH + H+ (R05305, EC 1.1.1.35). Catalysed by 3-hydroxyacyl-CoA dehydrogenase / enoyl-CoA hydratase / 3-hydroxybutyryl-CoA epimerase: fadJ (OAG1_16570); 3-hydroxyacyl-CoA dehydrogenase / enoyl-CoA hydratase / 3-hydroxybutyryl-CoA epimerase / enoyl-CoA isomerase: fadB (OAG1_00190).
  3-Oxopimeloyl-CoA => Glutaryl-CoA. 3-Oxopimeloyl-CoA + CoA <=> Glutaryl-CoA + Acetyl-CoA (R05586, EC 2.3.1.16). Catalysed by acetyl-CoA acyltransferase: fadA, fadI.
  Crotonoyl-CoA => (S)-3-Hydroxybutanoyl-CoA. (S)-3-Hydroxybutanoyl-CoA <=> Crotonoyl-CoA + H2O (R03026, EC 4.2.1.17). Catalysed by 3-hydroxyacyl-CoA dehydrogenase / enoyl-CoA hydratase / 3-hydroxybutyryl-CoA epimerase: fadJ; 3-hydroxyacyl-CoA dehydrogenase / enoyl-CoA hydratase / 3-hydroxybutyryl-CoA epimerase / enoyl-CoA isomerase: fadB.
  Acetoacetyl-CoA => Acetyl-CoA. 2 Acetyl-CoA <=> CoA + Acetoacetyl-CoA (R00238, EC 2.3.1.16). Catalysed by acetyl-CoA acyltransferase: fadA, fadI.
  Glutaconyl-1-CoA => Crotonoyl-CoA. Glutaconyl-1-CoA <=> Crotonoyl-CoA + CO2 (R03028, EC 1.3.8.6, 7.2.4.5). Catalysed by carboxybiotin decarboxylase: OAG1_13010.
